Organism: Methanothermus fervidus DSM 2088. Proteins placed by automatic annotation (unreviewed entries).

Sub-pathway: XMP from IMP
Step 1 of 1: IMP dehydrogenase (EC 1.1.1.205). Genes: guaB (Mfer_0194, E3GXG5)
  IMP + NAD(+) + H2O = XMP + NADH + H(+) [RHEA:11708]

Pathway: XMP biosynthesis via de novo pathway (purine metabolism) in Methanothermus fervidus DSM 2088.
